Organism: Escherichia coli (strain K12)
Category: Metabolite Pathway / Metabolic
Propagated by homology from SMP0002054

Summary
Spermidine is formed from decarboxy-SAM and putrescine by catalyzing spermidine synthase (also knowns as polyamine aminopropyltransferase). The source of putrescine is transported from outside of cell by putrescine/spermidine ABC transporter. Decarboxy-SAM comes from S-Adenosylmethionine with catalyzation of adenosylmethionine decarboxylase and cofactors: pyruvic acid and magnesium. The other product of the aminopropyltransferase reaction is S-methyl-5'-thioadenosine (MTA), which can be recycled back to L-methionine in many organisms, but not in E. coli. Inhibition of E. coli adenosylmethionine decarboxylase by spermidine appears to be the most significant regulator of polyamine biosynthesis, probably limiting it when the intracellular spermidine concentration becomes excessive. In E. coli most intracellular spermidine is bound to nucleic acids and phospholipids. (EcoCyc)

Proteins
Putrescine transport ATP-binding protein potG (potG, P31134); Putrescine transport system permease protein potH (potH, P31135); Putrescine transport system permease protein potI (potI, P0AFL1); Putrescine-binding periplasmic protein (potF, P31133); Major outer membrane lipoprotein Lpp (lpp, P69776); Respiratory nitrate reductase 1 beta chain (narH, P11349)

Compounds and other labels in the diagram
5'-Methylthioadenosine; Adenosine diphosphate; Adenosine triphosphate; Biotin; Carbon dioxide; Decarboxy-SAM; Hydrogen Ion; Magnesium; Phosphate; Putrescine; Pyruvic acid; S-Adenosylmethionine; Spermidine; Water

Pathway: Spermidine Biosynthesis I (SMP0468926)